A KEGG organism pathway
Organism: Chryseobacterium arthrosphaerae (Prokaryotes > Bacteria > Bacteroidota > Chryseobacterium)
Derived from the reference map by orthology, which does not show that the pathway is active here.

Reaction sequence 1
1. L-Methionine => S-Adenosyl-L-methionine. Orthophosphate + Diphosphate + S-Adenosyl-L-methionine <=> ATP + L-Methionine + H2O (R00177, EC 2.5.1.6). Catalysed by S-adenosylmethionine synthetase: EGY05_20215.
2. S-Adenosyl-L-methionine => S-Adenosyl-L-homocysteine. S-Adenosyl-L-methionine + DNA cytosine <=> S-Adenosyl-L-homocysteine + 5-Methylcytosine in DNA (R04858, EC 2.1.1.37). Catalysed by DNA (cytosine-5)-methyltransferase 1: EGY05_11475, EGY05_14505, dcm (EGY05_14510).
3. S-Adenosyl-L-homocysteine => L-Homocysteine. S-Adenosyl-L-homocysteine + H2O <=> Adenosine + L-Homocysteine (R00192, EC 3.13.2.1). Catalysed by adenosylhomocysteinase: EGY05_14935.
4. L-Serine + L-Homocysteine => L-Cystathionine. L-Serine + L-Homocysteine <=> L-Cystathionine + H2O (R01290, EC 4.2.1.22). Catalysed by cystathionine beta-synthase: EGY05_09840, EGY05_15470.

Reaction sequence 2 (genes listed for only part of it)
1. Tetrahydrofolate <=> 5,10-Methylenetetrahydrofolate. 5,10-Methylenetetrahydrofolate + Glycine + H2O <=> Tetrahydrofolate + L-Serine (R00945, EC 2.1.2.1). Catalysed by glycine hydroxymethyltransferase: EGY05_16540.
2. 5,10-Methylenetetrahydrofolate <=> 5,10-Methenyltetrahydrofolate. 5,10-Methylenetetrahydrofolate + NADP+ <=> 5,10-Methenyltetrahydrofolate + NADPH (R01220, EC 1.5.1.5). Catalysed by methylenetetrahydrofolate dehydrogenase (NADP+) / methenyltetrahydrofolate cyclohydrolase: EGY05_20570.
3. 5,10-Methenyltetrahydrofolate <=> 10-Formyltetrahydrofolate. 5,10-Methenyltetrahydrofolate + H2O <=> 10-Formyltetrahydrofolate + H+ (R01655, EC 3.5.4.9). Catalysed by methylenetetrahydrofolate dehydrogenase (NADP+) / methenyltetrahydrofolate cyclohydrolase: EGY05_20570.
4. 10-Formyltetrahydrofolate <=> Tetrahydrofolate. Reaction R00943. No gene is listed for this step.

Further reactions
  L-Cystathionine => L-Cysteine. L-Cystathionine + H2O <=> L-Cysteine + Ammonia + 2-Oxobutanoate (R01001, EC 4.4.1.1). Catalysed by cystathionine gamma-lyase: EGY05_15785.
  5-Methyltetrahydrofolate <=> Tetrahydrofolate. 5-Methyltetrahydrofolate + L-Homocysteine <=> Tetrahydrofolate + L-Methionine (R00946, EC 2.1.1.13). Catalysed by 5-methyltetrahydrofolate--homocysteine methyltransferase: EGY05_00085, metH (EGY05_00095).
  Tetrahydrofolate <=> 5,10-Methylenetetrahydrofolate. [Protein]-S8-aminomethyldihydrolipoyllysine + Tetrahydrofolate <=> Dihydrolipoylprotein + 5,10-Methylenetetrahydrofolate + Ammonia (R04125, EC 2.1.2.10). Catalysed by glycine cleavage system T protein (aminomethyltransferase): gcvT (EGY05_05415).
  5,10-Methylenetetrahydrofolate <=> Dihydrofolate. dUMP + 5,10-Methylenetetrahydrofolate <=> Dihydrofolate + dTMP (R02101, EC 2.1.1.45). Catalysed by thymidylate synthase: EGY05_15550.
  Dihydrofolate <=> Tetrahydrofolate. Tetrahydrofolate + NAD+ <=> Dihydrofolate + NADH + H+ (R00936, EC 1.5.1.3). Catalysed by dihydrofolate reductase: EGY05_00995.
  Dihydrofolate <=> Tetrahydrofolate. Tetrahydrofolate + NADP+ <=> Dihydrofolate + NADPH + H+ (R00939, EC 1.5.1.3). Catalysed by dihydrofolate reductase: EGY05_00995.
  5,10-Methylenetetrahydrofolate => 5-Methyltetrahydrofolate. 5-Methyltetrahydrofolate + NAD+ <=> 5,10-Methylenetetrahydrofolate + NADH + H+ (R07168, EC 1.5.1.54). Catalysed by methylenetetrahydrofolate reductase (NADH): metF (EGY05_00105).
  5,10-Methenyltetrahydrofolate => Folinic acid. Folinic acid <=> 5,10-Methenyltetrahydrofolate + H2O (R02300, EC 2.1.2.10). Catalysed by glycine cleavage system T protein (aminomethyltransferase): gcvT.
  Folinic acid => 5,10-Methenyltetrahydrofolate. ATP + Folinic acid + H+ <=> ADP + Orthophosphate + 5,10-Methenyltetrahydrofolate (R02301, EC 6.3.3.2). Catalysed by 5-formyltetrahydrofolate cyclo-ligase: EGY05_23975.
  5,10-Methenyltetrahydrofolate => Tetrahydrofolate. 5'-Phosphoribosylglycinamide + 5,10-Methenyltetrahydrofolate + H2O <=> 5'-Phosphoribosyl-N-formylglycinamide + Tetrahydrofolate (R04326, EC 2.1.2.2). Catalysed by phosphoribosylglycinamide formyltransferase 1: purN (EGY05_05615).
  10-Formyltetrahydrofolate <=> Tetrahydrofolate. 10-Formyltetrahydrofolate + 5'-Phosphoribosylglycinamide <=> Tetrahydrofolate + 5'-Phosphoribosyl-N-formylglycinamide (R04325, EC 2.1.2.2). Catalysed by phosphoribosylglycinamide formyltransferase 1: purN.
  10-Formyltetrahydrofolate <=> Tetrahydrofolate. 10-Formyltetrahydrofolate + 1-(5'-Phosphoribosyl)-5-amino-4-imidazolecarboxamide <=> Tetrahydrofolate + 1-(5'-Phosphoribosyl)-5-formamido-4-imidazolecarboxamide (R04560, EC 2.1.2.3). Catalysed by phosphoribosylaminoimidazolecarboxamide formyltransferase / IMP cyclohydrolase: purH (EGY05_05625).
  Folate => Tetrahydrofolate. Tetrahydrofolate + 2 NAD+ <=> Folate + 2 NADH + 2 H+ (R00937, EC 1.5.1.3). Catalysed by dihydrofolate reductase: EGY05_00995.
  Folate => Tetrahydrofolate. Tetrahydrofolate + 2 NADP+ <=> Folate + 2 NADPH + 2 H+ (R00940, EC 1.5.1.3). Catalysed by dihydrofolate reductase: EGY05_00995.
  Folate <=> Dihydrofolate. Dihydrofolate + NAD+ <=> Folate + NADH + H+ (R02235, EC 1.5.1.3). Catalysed by dihydrofolate reductase: EGY05_00995.
  Folate <=> Dihydrofolate. Dihydrofolate + NADP+ <=> Folate + NADPH + H+ (R02236, EC 1.5.1.3). Catalysed by dihydrofolate reductase: EGY05_00995.

Other genes on the map
  gcvP (EGY05_11955): glycine dehydrogenase (aminomethyl-transferring) [K00281; EC 1.4.4.2]
  lpdA (EGY05_05685): dihydrolipoyl dehydrogenase [K00382; EC 1.8.1.4]
  lpdA (EGY05_10695): dihydrolipoyl dehydrogenase [K00382; EC 1.8.1.4]
  lpdA (EGY05_14075): dihydrolipoyl dehydrogenase [K00382; EC 1.8.1.4]
  gcvH (EGY05_00815): glycine cleavage system protein GcvH [K02437]

The pathway described above: One carbon pool by folate - Chryseobacterium arthrosphaerae
KEGG pathway carh00670
Class: Metabolism > Metabolism of cofactors and vitamins

Modules complete in this genome
  Tetrahydrofolate biosynthesis, GTP => THF (M00126)
  Methionine degradation (M00035)
  Cysteine biosynthesis, homocysteine + serine => cysteine (M00338)
  Glycine cleavage system (M00621)
